Phytoene biosynthesis in Actinokineospora terrae

Class: Carotenoid biosynthesis. Proteins placed by automatic annotation (unreviewed entries).

Other members. Genes: SAMN04487818_10334 (A0A1H9NMG4)
